EMBL GEMs Shimia marina CECT 7688: Aromatic Compound degradation
Organism: Shimia marina CECT 7688
6 reactions and 2 genes.
The model file names no subsystems; reactions are grouped by the subsystem or pathway that their identifiers have in BiGG, VMH, KEGG or MetaCyc, so a group may be only a fragment of its pathway.

1. Benzoylsuccinyl-CoA thiolase
   Coenzyme A + 4 H+ + O-Succinylbenzoyl-CoA <=> Succinyl-CoA + Benzoyl-CoA  (cytosol)

2. Succinyl:4-hydroxybenzoate CoA transferase
   4-Hydroxybenzoate + Succinyl-CoA <=> Succinate + 4 hydroxybenoyl CoA  (cytosol)

3. Benzaldehyde dehydrogenase, EC 1.2.1.29
   H2O + Nicotinamide adenine dinucleotide + Benzaldehyde => 2 H+ + Nicotinamide adenine dinucleotide - reduced + Benzoate  (cytosol)
   Genes: WP_058240366.1

4. Benzoate CoA ligase, EC 6.2.1.25
   ATP + Coenzyme A + 4 H+ + Benzoate => AMP + Diphosphate + Benzoyl-CoA  (cytosol)
   Genes: WP_058240718.1

5. VNDH 2, EC 1.2.1.64
   H2O + Nicotinamide adenine dinucleotide + 4-Hydroxybenzaldehyde => 4-Hydroxybenzoate + 2 H+ + Nicotinamide adenine dinucleotide - reduced  (cytosol)
   Genes: WP_058240366.1

6. 4-hydroxybenzoate--coenzyme A ligase, EC 6.2.1.27
   4-Hydroxybenzoate + ATP + Coenzyme A => AMP + Diphosphate + 4 hydroxybenoyl CoA  (cytosol)
   Genes: WP_058240718.1